16bestgem Dictyota dichotoma MALE: 1D-myo-inositol hexakisphosphate biosynthesis IV (Dictyostelium)
Organism: Dictyota dichotoma
4 reactions and 8 genes.

reaction | equation | compartment | EC | gene rule | PMID
MYO-INOSITOL-1-PHOSPHATE-SYNTHASE-RXN: 1D-myo-inositol-3-phosphate lyase (isomerizing) | D-glucopyranose 6-phosphate → 1D-myo-inositol 3-monophosphate | cytosol | - | (D_dichotoma_M_contig1198_1600_1) or (D_dichotoma_M_contig194_5979_1) | -
RXN-10984 | D-myo-inositol (3,4,6)-trisphosphate + ATP → D-myo-inositol (1,3,4,6)-tetrakisphosphate + ADP + H+ | cytosol | - | (D_dichotoma_M_contig15_3582_1) or (D_dichotoma_M_contig2388_8140_1) or (D_dichotoma_M_contig575_16551_1) | -
2.7.1.140-RXN: ATP:1D-myo-inositol-1,3,4,6-tetrakisphosphate 5-phosphotransferase | D-myo-inositol (1,3,4,6)-tetrakisphosphate + ATP → H+ + D-myo-inositol 1,3,4,5,6-pentakisphosphate + ADP | cytosol | - | D_dichotoma_M_contig615_17040_1 | -
RXN-7163: ATP:1D-myo-inositol 1,3,4,5,6-pentakisphosphate 2-phosphotransferase | ATP + D-myo-inositol 1,3,4,5,6-pentakisphosphate → ADP + phytate + H+ | cytosol | - | (D_dichotoma_M_contig204_6525_1) or (D_dichotoma_M_contig219_7276_1) | -